IL1RAPL1: predicted functional interactions
Reactome functional interaction network. Organism: Homo sapiens.

- IL1RAPL1 has a predicted functional interaction (classifier score) with PTPRD (0.93).